Arginine biosynthesis - Natronoglycomyces albus
KEGG pathway nav00220
Organism: Natronoglycomyces albus (Prokaryotes > Bacteria > Actinomycetota > Natronoglycomyces)
Derived from the reference map by orthology, which does not show that the pathway is active here.
Class: Metabolism > Amino acid metabolism

Ornithine biosynthesis, glutamate => ornithine (module M00028, complete in this genome)
Step 1: L-Glutamate => N-Acetyl-L-glutamate. Acetyl-CoA + L-Glutamate <=> CoA + N-Acetyl-L-glutamate (R00259, EC 2.3.1.1). Catalysed by glutamate N-acetyltransferase / amino-acid N-acetyltransferase: argJ (JQS30_09845).
Step 2: N-Acetyl-L-glutamate => N-Acetyl-L-glutamate 5-phosphate. ATP + N-Acetyl-L-glutamate <=> ADP + N-Acetyl-L-glutamate 5-phosphate (R02649, EC 2.7.2.8). Catalysed by acetylglutamate kinase: argB (JQS30_09840), JQS30_10080.
Step 3: N-Acetyl-L-glutamate 5-phosphate => N-Acetyl-L-glutamate 5-semialdehyde. N-Acetyl-L-glutamate 5-semialdehyde + Orthophosphate + NADP+ <=> N-Acetyl-L-glutamate 5-phosphate + NADPH + H+ (R03443, EC 1.2.1.38). Catalysed by N-acetyl-gamma-glutamyl-phosphate reductase: argC (JQS30_09850).
Step 4: N-Acetyl-L-glutamate 5-semialdehyde => N-Acetylornithine. N-Acetylornithine + 2-Oxoglutarate <=> N-Acetyl-L-glutamate 5-semialdehyde + L-Glutamate (R02283, EC 2.6.1.11). Catalysed by acetylornithine/N-succinyldiaminopimelate aminotransferase: JQS30_09835.
Step 5: N-Acetylornithine => L-Ornithine. N-Acetylornithine + H2O <=> Acetate + L-Ornithine (R00669, EC 3.5.1.16). Catalysed by acetylornithine deacetylase: JQS30_10080, JQS30_15770. Alternatively: N-Acetylornithine + L-Glutamate <=> L-Ornithine + N-Acetyl-L-glutamate (R02282, EC 2.3.1.35). Catalysed by glutamate N-acetyltransferase / amino-acid N-acetyltransferase: argJ.

Ornithine-ammonia cycle (module M00978, complete in this genome)
Step 1: Ammonia => L-Glutamine. ATP + L-Glutamate + Ammonia <=> ADP + Orthophosphate + L-Glutamine (R00253, EC 6.3.1.2). Catalysed by glutamine synthetase: glnA (JQS30_05130), JQS30_05910.
Step 2: L-Glutamine => Carbamoyl phosphate. 2 ATP + L-Glutamine + HCO3- + H2O <=> 2 ADP + Orthophosphate + L-Glutamate + Carbamoyl phosphate (R00575, EC 6.3.5.5). Catalysed by carbamoyl-phosphate synthase large subunit: carB (JQS30_06890); carbamoyl-phosphate synthase small subunit: carA (JQS30_06885).
Step 3: Carbamoyl phosphate => L-Citrulline. Carbamoyl phosphate + L-Ornithine <=> Orthophosphate + L-Citrulline (R01398, EC 2.1.3.3). Catalysed by ornithine carbamoyltransferase: argF (JQS30_09830), JQS30_12650.
Step 4: L-Citrulline => N-(L-Arginino)succinate. ATP + L-Citrulline + L-Aspartate <=> AMP + Diphosphate + N-(L-Arginino)succinate (R01954, EC 6.3.4.5). Catalysed by argininosuccinate synthase: JQS30_09820.
Step 5: N-(L-Arginino)succinate => L-Arginine. N-(L-Arginino)succinate <=> Fumarate + L-Arginine (R01086, EC 4.3.2.1). Catalysed by argininosuccinate lyase: argH (JQS30_09815).
Step 6: L-Arginine => CO2 + Ammonia. L-Arginine + 2 H2O <=> L-Ornithine + CO2 + 2 Ammonia (R13308, EC 3.5.3.27). Catalysed by arginine dihydrolase: JQS30_00430.

Further reactions
* N-Acetyl-L-citrulline => L-Citrulline. N-Acetyl-L-citrulline + H2O <=> Acetate + L-Citrulline (R09107, EC 3.5.1.16). Catalysed by acetylornithine deacetylase: JQS30_10080, JQS30_15770.
* L-Arginine => L-Ornithine + Urea. L-Arginine + H2O <=> L-Ornithine + Urea (R00551, EC 3.5.3.1). Catalysed by arginase: JQS30_10785, JQS30_11735.
* LysW-L-glutamyl 5-phosphate => LysW-L-glutamate 5-semialdehyde. LysW-L-glutamyl 5-phosphate + NADPH + H+ <=> LysW-L-glutamate 5-semialdehyde + NADP+ + Orthophosphate (R10931, EC 1.2.1.106). Catalysed by [amino group carrier protein]-6-phospho-L-2-aminoadipate/5-phospho-L-glutamate reductase: argC (JQS30_10085).
* L-Glutamate <=> Ammonia. L-Glutamate + NAD+ + H2O <=> 2-Oxoglutarate + Ammonia + NADH + H+ (R00243, EC 1.4.1.2). Catalysed by glutamate dehydrogenase: JQS30_10780.
* L-Arginine <=> L-Citrulline. L-Arginine + H2O <=> L-Citrulline + Ammonia (R00552, EC 3.5.3.6). Catalysed by arginine deiminase: JQS30_16505.
* L-Glutamine => Ammonia. L-Glutamine + H2O <=> L-Glutamate + Ammonia (R00256, EC 3.5.1.2, 6.3.5.5). Catalysed by carbamoyl-phosphate synthase large subunit: carB; carbamoyl-phosphate synthase small subunit: carA; phosphoribosylformylglycinamidine synthase subunit PurQ / glutaminase: purQ (JQS30_16485).
* 2-Oxoglutarate => L-Glutamate. L-Aspartate + 2-Oxoglutarate <=> Oxaloacetate + L-Glutamate (R00355, EC 2.6.1.1). Catalysed by aspartate aminotransferase: JQS30_11055.

Other genes on the map
* JQS30_10105: lysine biosynthesis protein LysW [K05826]

Compounds on the reference map, across all species
CO2; Ammonia; L-Glutamate; 2-Oxoglutarate; L-Aspartate; L-Arginine; L-Glutamine; L-Ornithine; Urea; Fumarate; Carbamoyl phosphate; HCO3-; L-Citrulline; N-Acetylornithine; N-Acetyl-L-glutamate; Urea-1-carboxylate; N-Acetyl-L-glutamate 5-semialdehyde; N-(L-Arginino)succinate; N-Acetyl-L-glutamate 5-phosphate; N-Acetyl-L-citrulline; LysW-L-glutamate; LysW-L-glutamyl 5-phosphate; LysW-L-glutamate 5-semialdehyde; LysW-L-ornithine

Modules complete in this genome
* Ornithine biosynthesis, glutamate => ornithine (M00028)
* Arginine biosynthesis, ornithine => arginine (M00844)
* Ornithine-ammonia cycle (M00978)

Related pathways
* Citrate cycle (TCA cycle); Pyrimidine metabolism; Alanine, aspartate and glutamate metabolism; Arginine and proline metabolism; D-Amino acid metabolism; Nitrogen metabolism
